Organism: Erythrobacter insulae. Proteins placed by automatic annotation (unreviewed entries).

Member: pyruvate, water dikinase (EC 2.7.9.2). Genes: ppsA (FGU71_06935, A0A547PC56)
  pyruvate + ATP + H2O = phosphoenolpyruvate + AMP + phosphate + 2 H(+) [RHEA:11364]
Member: glucose-6-phosphate isomerase (EC 5.3.1.9). Genes: pgi (FGU71_13805, A0A547P7E8)
  alpha-D-glucose 6-phosphate = beta-D-fructose 6-phosphate [RHEA:11816]
Member: triose-phosphate isomerase (EC 5.3.1.1). Genes: tpiA (FGU71_12330, A0A547PEK3)
  D-glyceraldehyde 3-phosphate = dihydroxyacetone phosphate [RHEA:18585]
Member: phosphoenolpyruvate carboxykinase (ATP) (EC 4.1.1.49). Genes: pckA (FGU71_01375, A0A547P939)
  oxaloacetate + ATP = phosphoenolpyruvate + ADP + CO2 [RHEA:18617]

Pathway: gluconeogenesis (carbohydrate biosynthesis) in Erythrobacter insulae.
